Organism: Myxococcus llanfairpwllgwyngyllgogerychwyrndrobwllllantysiliogogogochensis. Proteins placed by automatic annotation (unreviewed entries).

Sub-pathway: N-formimidoyl-L-glutamate from L-histidine
Step 1 of 3: histidine ammonia-lyase (EC 4.3.1.3). Genes: hutH (FJV41_05190, A0A540X723)
  L-histidine = trans-urocanate + NH4(+) [RHEA:21232]
Step 2 of 3: urocanate hydratase (EC 4.2.1.49). Genes: hutU (FJV41_30950, A0A540WUE1)
  4-imidazolone-5-propanoate = trans-urocanate + H2O [RHEA:13101]
Step 3 of 3: imidazolonepropionase (EC 3.5.2.7). Genes: hutI (FJV41_30960, A0A540WSQ5)
  4-imidazolone-5-propanoate + H2O = N-formimidoyl-L-glutamate [RHEA:23660]

Pathway: L-histidine degradation into L-glutamate (amino-acid degradation) in Myxococcus llanfairpwllgwyngyllgogerychwyrndrobwllllantysiliogogogochensis.
